IMP biosynthesis via de novo pathway in Bradyrhizobium amphicarpaeae

Class: Purine metabolism. Proteins placed by automatic annotation (unreviewed entries).

Sub-pathway: IMP from 5-formamido-1-(5-phospho-D-ribosyl)imidazole-4-carboxamide
Step 1 of 1: IMP cyclohydrolase (EC 3.5.4.10); phosphoribosylaminoimidazolecarboxamide formyltransferase (EC 2.1.2.3). Genes: purH (CIT40_32570, A0A2U8Q2F2)
  IMP + H2O = 5-formamido-1-(5-phospho-D-ribosyl)imidazole-4-carboxamide [RHEA:18445]
  (6R)-10-formyltetrahydrofolate + 5-amino-1-(5-phospho-beta-D-ribosyl)imidazole-4-carboxamide = 5-formamido-1-(5-phospho-D-ribosyl)imidazole-4-carboxamide + (6S)-5,6,7,8-tetrahydrofolate [RHEA:22192]

Sub-pathway: N(1)-(5-phospho-D-ribosyl)glycinamide from 5-phospho-alpha-D-ribose 1-diphosphate
Step 1 of 2: amidophosphoribosyltransferase (EC 2.4.2.14). Genes: purF (CIT40_12975, A0A2U8PTM9)
  5-phospho-beta-D-ribosylamine + L-glutamate + diphosphate = 5-phospho-alpha-D-ribose 1-diphosphate + L-glutamine + H2O [RHEA:14905]
Step 2 of 2: phosphoribosylamine--glycine ligase (EC 6.3.4.13). Genes: purD (CIT40_04005, A0A2U8PNA0)
  5-phospho-beta-D-ribosylamine + glycine + ATP = N(1)-(5-phospho-beta-D-ribosyl)glycinamide + ADP + phosphate + H(+) [RHEA:17453]

Sub-pathway: N(2)-formyl-N(1)-(5-phospho-D-ribosyl)glycinamide from N(1)-(5-phospho-D-ribosyl)glycinamide (10-formyl THF route)
Step 1 of 1: phosphoribosylglycinamide formyltransferase 1 (EC 2.1.2.2). Genes: purN (CIT40_13335, A0A2U8Q3V4)
  N(1)-(5-phospho-beta-D-ribosyl)glycinamide + (6R)-10-formyltetrahydrofolate = N(2)-formyl-N(1)-(5-phospho-beta-D-ribosyl)glycinamide + (6S)-5,6,7,8-tetrahydrofolate + H(+) [RHEA:15053]

Sub-pathway: 5-amino-1-(5-phospho-D-ribosyl)imidazole from N(2)-formyl-N(1)-(5-phospho-D-ribosyl)glycinamide
Step 1 of 2: phosphoribosylformylglycinamidine synthase (EC 6.3.5.3). Genes: purS (CIT40_20635, A0A2U8PWK7), purL (CIT40_20605, A0A2U8PWX9)
  N(2)-formyl-N(1)-(5-phospho-beta-D-ribosyl)glycinamide + L-glutamine + ATP + H2O = 2-formamido-N(1)-(5-O-phospho-beta-D-ribosyl)acetamidine + L-glutamate + ADP + phosphate + H(+) [RHEA:17129]
Step 1 of 2: phosphoribosylformylglycinamidine synthase (EC 6.3.5.3); glutaminase (EC 3.5.1.2). Genes: purQ (CIT40_20625, A0A2U8Q3T6)
  N(2)-formyl-N(1)-(5-phospho-beta-D-ribosyl)glycinamide + L-glutamine + ATP + H2O = 2-formamido-N(1)-(5-O-phospho-beta-D-ribosyl)acetamidine + L-glutamate + ADP + phosphate + H(+) [RHEA:17129]
  L-glutamine + H2O = L-glutamate + NH4(+) [RHEA:15889]
Step 2 of 2: phosphoribosylformylglycinamidine cyclo-ligase (EC 6.3.3.1). Genes: purM (CIT40_13330, A0A2U8PUT3)
  2-formamido-N(1)-(5-O-phospho-beta-D-ribosyl)acetamidine + ATP = 5-amino-1-(5-phospho-beta-D-ribosyl)imidazole + ADP + phosphate + H(+) [RHEA:23032]

Sub-pathway: 5-amino-1-(5-phospho-D-ribosyl)imidazole-4-carboxylate from 5-amino-1-(5-phospho-D-ribosyl)imidazole (N5-CAIR route)
Step 1 of 2: 5-(carboxyamino)imidazole ribonucleotide synthase (EC 6.3.4.18). Genes: purK (CIT40_26845, A0A2U8Q032)
  5-amino-1-(5-phospho-beta-D-ribosyl)imidazole + hydrogencarbonate + ATP = 5-carboxyamino-1-(5-phospho-D-ribosyl)imidazole + ADP + phosphate + 2 H(+) [RHEA:19317]
Step 2 of 2: 5-(carboxyamino)imidazole ribonucleotide mutase (EC 5.4.99.18). Genes: purE (CIT40_26840, A0A2U8Q091)
  5-carboxyamino-1-(5-phospho-D-ribosyl)imidazole + H(+) = 5-amino-1-(5-phospho-D-ribosyl)imidazole-4-carboxylate [RHEA:13193]

Sub-pathway: 5-amino-1-(5-phospho-D-ribosyl)imidazole-4-carboxamide from 5-amino-1-(5-phospho-D-ribosyl)imidazole-4-carboxylate
Step 1 of 2: phosphoribosylaminoimidazolesuccinocarboxamide synthase (EC 6.3.2.6). Genes: purC (CIT40_20640, A0A2U8PWP4), purC (CIT40_31355, A0A2U8Q280)
  5-amino-1-(5-phospho-D-ribosyl)imidazole-4-carboxylate + L-aspartate + ATP = (2S)-2-[5-amino-1-(5-phospho-beta-D-ribosyl)imidazole-4-carboxamido]succinate + ADP + phosphate + 2 H(+) [RHEA:22628]
Step 2 of 2: adenylosuccinate lyase (EC 4.3.2.2). Genes: CIT40_20485 (A0A2U8PWF9)
  N(6)-(1,2-dicarboxyethyl)-AMP = fumarate + AMP [RHEA:16853]
  (2S)-2-[5-amino-1-(5-phospho-beta-D-ribosyl)imidazole-4-carboxamido]succinate = 5-amino-1-(5-phospho-beta-D-ribosyl)imidazole-4-carboxamide + fumarate [RHEA:23920]

Sub-pathway: formate from 10-formyl-5,6,7,8-tetrahydrofolate
Step 1 of 1: formyltetrahydrofolate deformylase (EC 3.5.1.10). Genes: purU (CIT40_21755, A0A2U8PXK8)
  (6R)-10-formyltetrahydrofolate + H2O = (6S)-5,6,7,8-tetrahydrofolate + formate + H(+) [RHEA:19833]
